Pathway: Pyruvate metabolism - Streptomyces aquilus
KEGG pathway saqu00620
Organism: Streptomyces aquilus (Prokaryotes > Bacteria > Actinomycetota > Streptomyces)
Derived from the reference map by orthology, which does not show that the pathway is active here.
Class: Metabolism > Carbohydrate metabolism

Pyruvate oxidation, pyruvate => acetyl-CoA (module M00307, complete in this genome):
Step 1: Pyruvate + Thiamin diphosphate => 2-(alpha-Hydroxyethyl)thiamine diphosphate. Pyruvate + Thiamin diphosphate <=> 2-(alpha-Hydroxyethyl)thiamine diphosphate + CO2 (R00014, EC 1.2.4.1). Catalysed by pyruvate dehydrogenase E1 component: aceE (EJC51_01695), aceE (EJC51_14590), aceE (EJC51_15740).
Step 2: 2-(alpha-Hydroxyethyl)thiamine diphosphate + Enzyme N6-(lipoyl)lysine <=> [Dihydrolipoyllysine-residue acetyltransferase] S-acetyldihydrolipoyllysine + Thiamin diphosphate (R03270, EC 1.2.4.1). Catalysed by pyruvate dehydrogenase E1 component: aceE.
Step 3: [Dihydrolipoyllysine-residue acetyltransferase] S-acetyldihydrolipoyllysine <=> Acetyl-CoA + Enzyme N6-(dihydrolipoyl)lysine. Acetyl-CoA + Enzyme N6-(dihydrolipoyl)lysine <=> CoA + [Dihydrolipoyllysine-residue acetyltransferase] S-acetyldihydrolipoyllysine (R02569, EC 2.3.1.12). Catalysed by pyruvate dehydrogenase E2 component (dihydrolipoyllysine-residue acetyltransferase): sucB (EJC51_14575).
* Alternative to steps 1-3: Pyruvate => Acetyl-CoA. Pyruvate + CoA + NAD+ <=> Acetyl-CoA + CO2 + NADH + H+ (R00209, EC 1.2.1.104). Catalysed by pyruvate dehydrogenase E1 component: aceE; dihydrolipoyl dehydrogenase: lpdA (EJC51_14570), lpdA (EJC51_37085); pyruvate dehydrogenase E2 component (dihydrolipoyllysine-residue acetyltransferase): sucB. Alternatively: 2 Reduced ferredoxin + Acetyl-CoA + CO2 + 2 H+ <=> 2 Oxidized ferredoxin + Pyruvate + CoA (R01196, EC 1.2.7.1, 1.2.7.11). Catalysed by pyruvate ferredoxin oxidoreductase alpha subunit: porA (EJC51_04815); pyruvate ferredoxin oxidoreductase beta subunit: EJC51_04820; pyruvate ferredoxin oxidoreductase gamma subunit: EJC51_04810; 2-oxoglutarate/2-oxoacid ferredoxin oxidoreductase subunit alpha: EJC51_28755; 2-oxoglutarate/2-oxoacid ferredoxin oxidoreductase subunit beta: EJC51_28750.
Step 4: Enzyme N6-(dihydrolipoyl)lysine <=> Enzyme N6-(lipoyl)lysine. Enzyme N6-(dihydrolipoyl)lysine + NAD+ <=> Enzyme N6-(lipoyl)lysine + NADH + H+ (R07618, EC 1.8.1.4). Catalysed by dihydrolipoyl dehydrogenase: lpdA.

Phosphate acetyltransferase-acetate kinase pathway, acetyl-CoA => acetate (module M00579, complete in this genome):
Step 1: Acetyl-CoA <=> Acetyl phosphate. Acetyl-CoA + Orthophosphate <=> CoA + Acetyl phosphate (R00230, EC 2.3.1.8). Catalysed by phosphate acetyltransferase: EJC51_33160.
Step 2: Acetyl phosphate <=> Acetate. ATP + Acetate <=> ADP + Acetyl phosphate (R00315, EC 2.7.2.1). Catalysed by acetate kinase: EJC51_33155.

CAM (Crassulacean acid metabolism), dark (module M00168, complete in this genome):
Step 1: Phosphoenolpyruvate + CO2 => Oxaloacetate. Orthophosphate + Oxaloacetate <=> H2O + Phosphoenolpyruvate + CO2 (R00345, EC 4.1.1.31). Catalysed by phosphoenolpyruvate carboxylase: EJC51_21325.
Step 2: Oxaloacetate <=> (S)-Malate. (S)-Malate + NAD+ <=> Oxaloacetate + NADH + H+ (R00342, EC 1.1.1.37). Catalysed by malate dehydrogenase: EJC51_29885.

Further reactions:
* Pyruvate <=> Phosphoenolpyruvate. ATP + Pyruvate + Orthophosphate <=> AMP + Phosphoenolpyruvate + Diphosphate (R00206, EC 2.7.9.1). Catalysed by pyruvate, orthophosphate dikinase: EJC51_04360, EJC51_16430.
* Phosphoenolpyruvate => Pyruvate. ATP + Pyruvate <=> ADP + Phosphoenolpyruvate (R00200, EC 2.7.1.40). Catalysed by pyruvate kinase: pyk (EJC51_13550), pyk (EJC51_33150).
* Acetyl phosphate => Acetate. Acetyl phosphate + H2O <=> Acetate + Orthophosphate (R00317, EC 3.6.1.7). Catalysed by acylphosphatase: EJC51_34160.
* Acetate <=> Acetyl-CoA. ATP + Acetate + CoA <=> ADP + Acetyl-CoA + Orthophosphate (R00229, EC 6.2.1.13). Catalysed by acetate---CoA ligase (ADP-forming): EJC51_22255.
* Acetyl-CoA + Formate <=> Pyruvate. Acetyl-CoA + Formate <=> CoA + Pyruvate (R00212, EC 2.3.1.54). Catalysed by formate C-acetyltransferase: pflB (EJC51_21710).
* Acetate <=> Acetyl adenylate. ATP + Acetate <=> Diphosphate + Acetyl adenylate (R00316, EC 6.2.1.1). Catalysed by acetyl-CoA synthetase: EJC51_01425, acs (EJC51_26910), EJC51_37305.
* Acetyl adenylate <=> Acetyl-CoA. Acetyl adenylate + CoA <=> AMP + Acetyl-CoA (R00236, EC 6.2.1.1). Catalysed by acetyl-CoA synthetase: EJC51_01425, acs, EJC51_37305.
* Acetyl-CoA => Acetoacetyl-CoA. 2 Acetyl-CoA <=> CoA + Acetoacetyl-CoA (R00238, EC 2.3.1.16, 2.3.1.9). Catalysed by acetyl-CoA C-acetyltransferase: EJC51_00625, EJC51_06290, EJC51_13645, EJC51_15525, EJC51_21040, EJC51_28205, EJC51_33005, EJC51_39320.
* Acetyl-CoA => (S)-Malate. (S)-Malate + CoA <=> Acetyl-CoA + H2O + Glyoxylate (R00472, EC 2.3.3.9). Catalysed by malate synthase: EJC51_37460.
* (S)-Malate <=> Pyruvate. (S)-Malate + NAD+ <=> Pyruvate + CO2 + NADH + H+ (R00214, EC 1.1.1.38). Catalysed by malate dehydrogenase (oxaloacetate-decarboxylating): EJC51_20105, EJC51_32405, EJC51_42580.
* Pyruvate => Oxaloacetate. ATP + Pyruvate + HCO3- <=> ADP + Orthophosphate + Oxaloacetate (R00344, EC 6.4.1.1). Catalysed by pyruvate carboxylase: EJC51_07965.
* Pyruvate => Acetate. Pyruvate + Ubiquinone + H2O <=> Acetate + Ubiquinol + CO2 (R03145, EC 1.2.5.1). Catalysed by pyruvate dehydrogenase (quinone): EJC51_36920, EJC51_38110.
* Acetyl-CoA => Malonyl-CoA. ATP + Acetyl-CoA + HCO3- <=> ADP + Orthophosphate + Malonyl-CoA (R00742, EC 6.4.1.2). Catalysed by acetyl-CoA/propionyl-CoA/long-chain acyl-CoA carboxylase, biotin carboxylase, biotin carboxyl carrier protein: EJC51_30500.
* Acetyl-CoA => alpha-Isopropylmalate. alpha-Isopropylmalate + CoA <=> Acetyl-CoA + 3-Methyl-2-oxobutanoic acid + H2O (R01213, EC 2.3.3.13). Catalysed by 2-isopropylmalate synthase: leuA (EJC51_16615), EJC51_33865.
* (R)-Lactate <=> Pyruvate. (R)-Lactate + NAD+ <=> Pyruvate + NADH + H+ (R00704, EC 1.1.1.28). Catalysed by D-lactate dehydrogenase: EJC51_14235.
* Phosphoenolpyruvate => Pyruvate. Nucleoside triphosphate + Pyruvate <=> NDP + Phosphoenolpyruvate (R02320, EC 2.7.1.40). Catalysed by pyruvate kinase: pyk.
* Oxaloacetate <=> Phosphoenolpyruvate. GTP + Oxaloacetate <=> GDP + Phosphoenolpyruvate + CO2 (R00431, EC 4.1.1.32). Catalysed by phosphoenolpyruvate carboxykinase (GTP): EJC51_30780.
* Oxaloacetate <=> Phosphoenolpyruvate. ITP + Oxaloacetate <=> IDP + Phosphoenolpyruvate + CO2 (R00726, EC 4.1.1.32). Catalysed by phosphoenolpyruvate carboxykinase (GTP): EJC51_30780.
* (S)-Malate <=> Fumarate. (S)-Malate <=> Fumarate + H2O (R01082, EC 4.2.1.2). Catalysed by fumarate hydratase, class I: EJC51_31215; fumarate hydratase, class II: EJC51_31210.
* (S)-Lactate => Acetate. (S)-Lactate + Oxygen <=> Acetate + CO2 + H2O (R00319, EC 1.13.12.4). Catalysed by lactate 2-monooxygenase: EJC51_41510.
* Ethanol <=> Acetaldehyde. Ethanol + NADP+ <=> Acetaldehyde + NADPH + H+ (R00746, EC 1.1.1.2). Catalysed by alcohol dehydrogenase (NADP+): EJC51_30615.
* Acetaldehyde <=> Acetyl-CoA. Acetaldehyde + CoA + NAD+ <=> Acetyl-CoA + NADH + H+ (R00228, EC 1.2.1.10). Catalysed by acetaldehyde dehydrogenase: EJC51_46935.
* Acetaldehyde <=> Acetate. Acetaldehyde + NAD+ + H2O <=> Acetate + NADH + H+ (R00710, EC 1.2.1.3). Catalysed by aldehyde dehydrogenase (NAD+): EJC51_02500, EJC51_06010, EJC51_11390, EJC51_15450, EJC51_27245, EJC51_30435.
* Ethanol <=> Acetaldehyde. Ethanol + NAD+ <=> Acetaldehyde + NADH + H+ (R00754, EC 1.1.1.1). Catalysed by S-(hydroxymethyl)glutathione dehydrogenase / alcohol dehydrogenase: EJC51_11385, EJC51_15330; alcohol dehydrogenase, propanol-preferring: EJC51_03270, EJC51_04690, EJC51_18860.
* (R)-S-Lactoylglutathione => (R)-Lactate. (R)-S-Lactoylglutathione + H2O <=> Glutathione + (R)-Lactate (R01736, EC 3.1.2.6). Catalysed by hydroxyacylglutathione hydrolase: EJC51_10110.
* (R)-S-Lactoylglutathione <=> Methylglyoxal. (R)-S-Lactoylglutathione <=> Glutathione + Methylglyoxal (R02530, EC 4.4.1.5). Catalysed by lactoylglutathione lyase: EJC51_02235, EJC51_07560.

Modules complete in this genome:
* Phosphate acetyltransferase-acetate kinase pathway, acetyl-CoA => acetate (M00579)
* CAM (Crassulacean acid metabolism), dark (M00168)
* Pyruvate oxidation, pyruvate => acetyl-CoA (M00307)
